XMP biosynthesis via de novo pathway in Vibrio tapetis subsp. tapetis

Class: Purine metabolism. Proteins placed by automatic annotation (unreviewed entries).

Sub-pathway: XMP from IMP
Step 1 of 1: IMP dehydrogenase (EC 1.1.1.205). Genes: guaB (VTAP4600_A2471, A0A2N8ZEX7)
  IMP + NAD(+) + H2O = XMP + NADH + H(+) [RHEA:11708]
